Organism: Streptomyces griseomycini. Proteins placed by automatic annotation (unreviewed entries).

Sub-pathway: (S)-tetrahydrodipicolinate from L-aspartate
Step 1 of 4: aspartate kinase (EC 2.7.2.4). Genes: FHS37_002224 (A0A7W7PQ63)
  L-aspartate + ATP = 4-phospho-L-aspartate + ADP [RHEA:23776]
Step 2 of 4: aspartate-semialdehyde dehydrogenase (EC 1.2.1.11). Genes: asd (FHS37_000869, A0A7W7PPT8)
  L-aspartate 4-semialdehyde + phosphate + NADP(+) = 4-phospho-L-aspartate + NADPH + H(+) [RHEA:24284]
Step 3 of 4: 4-hydroxy-tetrahydrodipicolinate synthase (EC 4.3.3.7). Genes: dapA (FHS37_000129, A0A7W7LUP3), dapA (FHS37_007611, A0A7W7PYC2)
  L-aspartate 4-semialdehyde + pyruvate = (2S,4S)-4-hydroxy-2,3,4,5-tetrahydrodipicolinate + H2O + H(+) [RHEA:34171]
Step 4 of 4: 4-hydroxy-tetrahydrodipicolinate reductase (EC 1.17.1.8). Genes: dapB (FHS37_007606, A0A7W7VAZ9)
  (S)-2,3,4,5-tetrahydrodipicolinate + NAD(+) + H2O = (2S,4S)-4-hydroxy-2,3,4,5-tetrahydrodipicolinate + NADH + H(+) [RHEA:35323]
  (S)-2,3,4,5-tetrahydrodipicolinate + NADP(+) + H2O = (2S,4S)-4-hydroxy-2,3,4,5-tetrahydrodipicolinate + NADPH + H(+) [RHEA:35331]

Sub-pathway: LL-2,6-diaminopimelate from (S)-tetrahydrodipicolinate (succinylase route)
Step 1 of 3: 2,3,4,5-tetrahydropyridine-2,6-dicarboxylate N-succinyltransferase (EC 2.3.1.117). Genes: dapD (FHS37_000133, A0A7W7PN68)
  (S)-2,3,4,5-tetrahydrodipicolinate + succinyl-CoA + H2O = (S)-2-succinylamino-6-oxoheptanedioate + CoA [RHEA:17325]

Sub-pathway: DL-2,6-diaminopimelate from LL-2,6-diaminopimelate
Step 1 of 1: diaminopimelate epimerase (EC 5.1.1.7). Genes: dapF (FHS37_002455, A0A7W7PQA3)
  (2S,6S)-2,6-diaminopimelate = meso-2,6-diaminopimelate [RHEA:15393]

Sub-pathway: L-lysine from DL-2,6-diaminopimelate
Step 1 of 1: diaminopimelate decarboxylase (EC 4.1.1.20). Genes: lysA (FHS37_000987, A0A7W7PQL1)
  meso-2,6-diaminopimelate + H(+) = L-lysine + CO2 [RHEA:15101]

Pathway: L-lysine biosynthesis via DAP pathway (amino-acid biosynthesis) in Streptomyces griseomycini.
